Organism: Marchantia polymorpha
Source: MapMan bin assignment (MapMan store resource 538)

Genes assigned to this bin (1):
- mapoly0004s0301

MapMan bin: Solute transport > carrier-mediated transport > DMT superfamily > NST-TPT group > nucleotide sugar transporter (UUAT)
Identifier: 24.2.1.1.11
Parent bin: Solute transport > carrier-mediated transport > DMT superfamily > NST-TPT group
